# Glycerophospholipid metabolism - Salpingoeca rosetta
KEGG pathway sre00564
Organism: Salpingoeca rosetta (Eukaryotes > Protists > other Opisthokonta > Choanoflagellates)
Derived from the reference map by orthology, which does not show that the pathway is active here.
Class: Metabolism > Lipid metabolism

Phosphatidylcholine (PC) biosynthesis, PE => PC (module M00091, complete in this genome)
1. Phosphatidylethanolamine => Phosphatidyl-N-methylethanolamine. S-Adenosyl-L-methionine + Phosphatidylethanolamine <=> S-Adenosyl-L-homocysteine + Phosphatidyl-N-methylethanolamine (R02056, EC 2.1.1.17). Catalysed by phosphatidylethanolamine/phosphatidyl-N-methylethanolamine N-methyltransferase: PTSG_10332.
2. Phosphatidyl-N-methylethanolamine => Phosphatidyl-N-dimethylethanolamine. S-Adenosyl-L-methionine + Phosphatidyl-N-methylethanolamine <=> S-Adenosyl-L-homocysteine + Phosphatidyl-N-dimethylethanolamine (R03424, EC 2.1.1.71). Catalysed by phosphatidylethanolamine/phosphatidyl-N-methylethanolamine N-methyltransferase: PTSG_10332.
3. Phosphatidyl-N-dimethylethanolamine => Phosphatidylcholine. S-Adenosyl-L-methionine + Phosphatidyl-N-dimethylethanolamine <=> S-Adenosyl-L-homocysteine + Phosphatidylcholine (R01320, EC 2.1.1.71). Catalysed by phosphatidylethanolamine/phosphatidyl-N-methylethanolamine N-methyltransferase: PTSG_10332.

Phosphatidylethanolamine (PE) biosynthesis, ethanolamine => PE (module M00092, complete in this genome)
1. Ethanolamine => Ethanolamine phosphate. ATP + Ethanolamine <=> ADP + Ethanolamine phosphate (R01468, EC 2.7.1.82). Catalysed by ethanolamine kinase: PTSG_12075.
2. Ethanolamine phosphate => CDP-ethanolamine. CTP + Ethanolamine phosphate <=> Diphosphate + CDP-ethanolamine (R02038, EC 2.7.7.14). Catalysed by ethanolamine-phosphate cytidylyltransferase: PTSG_08037.
3. CDP-ethanolamine => Phosphatidylethanolamine. CDP-ethanolamine + 1,2-Diacyl-sn-glycerol <=> CMP + Phosphatidylethanolamine (R02057, EC 2.7.8.1). Catalysed by choline/ethanolamine phosphotransferase: PTSG_09909.

Phosphatidylethanolamine (PE) biosynthesis, PA => PS => PE (module M00093, partly present)
1. Phosphatidate => CDP-diacylglycerol. CTP + Phosphatidate <=> Diphosphate + CDP-diacylglycerol (R01799, EC 2.7.7.41). Catalysed by phosphatidate cytidylyltransferase: PTSG_06711.
2. CDP-diacylglycerol => Phosphatidylserine. Reaction R01800. No gene is listed for this step.
3. Phosphatidylserine => Phosphatidylethanolamine. Phosphatidylserine <=> Phosphatidylethanolamine + CO2 (R02055, EC 4.1.1.65). Catalysed by phosphatidylserine decarboxylase: PTSG_00330.

Further reactions
CDP-choline => Phosphatidylcholine. CDP-choline + 1,2-Diacyl-sn-glycerol <=> CMP + Phosphatidylcholine (R01321, EC 2.7.8.2). Catalysed by choline/ethanolamine phosphotransferase: PTSG_09909.
Phosphatidate => 1,2-Diacyl-sn-glycerol. Phosphatidate + H2O <=> 1,2-Diacyl-sn-glycerol + Orthophosphate (R02239, EC 3.1.3.4). Catalysed by phosphatidate phosphatase LPIN: PTSG_05861; diacylglycerol diphosphate phosphatase / phosphatidate phosphatase: PTSG_09749.
1,2-Diacyl-sn-glycerol => Phosphatidate. ATP + 1,2-Diacyl-sn-glycerol <=> ADP + Phosphatidate (R02240, EC 2.7.1.107). Catalysed by diacylglycerol kinase (ATP): PTSG_07403, PTSG_09259.
1,2-Diacyl-sn-glycerol => Diacylglycerylhomoserine. 1,2-Diacyl-sn-glycerol + S-Adenosyl-L-methionine <=> Diacylglycerylhomoserine + 5'-Methylthioadenosine (R09072). Catalysed by betaine lipid synthase: PTSG_03719.
Diacylglycerylhomoserine => Diacylglyceryl-N,N,N-trimethylhomoserine. Diacylglycerylhomoserine + 3 S-Adenosyl-L-methionine <=> Diacylglyceryl-N,N,N-trimethylhomoserine + 3 S-Adenosyl-L-homocysteine (R09073). Catalysed by betaine lipid synthase: PTSG_03719.
Phosphatidylcholine => 1-Acyl-sn-glycero-3-phosphocholine. Phosphatidylcholine + H2O <=> 1-Acyl-sn-glycero-3-phosphocholine + Fatty acid (R01315, EC 3.1.1.4). Catalysed by TAG lipase / steryl ester hydrolase / phospholipase A2 / LPA acyltransferase: PTSG_09434.
1-Acyl-sn-glycero-3-phosphocholine => Phosphatidylcholine. Acyl-CoA + 1-Acyl-sn-glycero-3-phosphocholine <=> CoA + Phosphatidylcholine (R01318, EC 2.3.1.23). Catalysed by lysophosphatidylcholine acyltransferase / lyso-PAF acetyltransferase: PTSG_07342.
Phosphatidylcholine => 1-Acyl-sn-glycero-3-phosphocholine. Phosphatidylcholine + Sterol <=> 1-Acyl-sn-glycero-3-phosphocholine + Steryl ester (R02114, EC 2.3.1.43). Catalysed by lecithin-cholesterol acyltransferase: PTSG_10314.
1-Acyl-sn-glycero-3-phosphocholine => sn-Glycero-3-phosphocholine. 1-Acyl-sn-glycero-3-phosphocholine + H2O <=> sn-Glycero-3-phosphocholine + Fatty acid (R02746, EC 3.1.1.5). Catalysed by lysophospholipid hydrolase: PTSG_12914.
sn-Glycero-3-phosphocholine => sn-Glycerol 3-phosphate + Choline. sn-Glycero-3-phosphocholine + H2O <=> Choline + sn-Glycerol 3-phosphate (R01030, EC 3.1.4.46). Catalysed by glycerophosphodiester phosphodiesterase: PTSG_05107.
sn-Glycerol 3-phosphate <=> Glycerone phosphate. sn-Glycerol 3-phosphate + NAD+ <=> Glycerone phosphate + NADH + H+ (R00842, EC 1.1.1.8). Catalysed by glycerol-3-phosphate dehydrogenase (NAD+): PTSG_08228.
1-Acyl-sn-glycerol 3-phosphate => Phosphatidate. Phosphatidate + CoA <=> 1-Acyl-sn-glycerol 3-phosphate + Acyl-CoA (R02241, EC 2.3.1.51). Catalysed by lysophosphatidate acyltransferase: PTSG_11296; lysocardiolipin and lysophospholipid acyltransferase: PTSG_08879; lysophosphatidic acid acyltransferase / lysophosphatidylinositol acyltransferase: PTSG_02252; TAG lipase / steryl ester hydrolase / phospholipase A2 / LPA acyltransferase: PTSG_09434; lysophosphatidiate acyltransferase: PTSG_03262.
sn-Glycerol 3-phosphate <=> Glycerone phosphate. sn-Glycerol 3-phosphate + FAD <=> Glycerone phosphate + FADH2 (R00848, EC 1.1.5.3). Catalysed by glycerol-3-phosphate dehydrogenase: PTSG_12105.
sn-Glycerol 3-phosphate => 1-Acyl-sn-glycerol 3-phosphate. sn-Glycerol 3-phosphate + Acyl-CoA <=> 1-Acyl-sn-glycerol 3-phosphate + CoA (R00851, EC 2.3.1.15). Catalysed by glycerol-3-phosphate O-acyltransferase / dihydroxyacetone phosphate acyltransferase: PTSG_03309.
2-Acyl-sn-glycero-3-phosphocholine => sn-Glycero-3-phosphocholine. 2-Acyl-sn-glycero-3-phosphocholine + H2O <=> sn-Glycero-3-phosphocholine + Fatty acid (R02747, EC 3.1.1.5). Catalysed by lysophospholipid hydrolase: PTSG_12914.
Ethanolamine phosphate => Acetaldehyde. Ethanolamine phosphate + H2O <=> Acetaldehyde + Ammonia + Orthophosphate (R00748, EC 4.2.3.2). Catalysed by ethanolamine-phosphate phospho-lyase: PTSG_00900.
Phosphatidylethanolamine => 1-Acyl-sn-glycero-3-phosphoethanolamine. Phosphatidylethanolamine + H2O <=> 1-Acyl-sn-glycero-3-phosphoethanolamine + Fatty acid (R02053, EC 3.1.1.4). Catalysed by TAG lipase / steryl ester hydrolase / phospholipase A2 / LPA acyltransferase: PTSG_09434.
1-Acyl-sn-glycero-3-phosphoethanolamine => sn-Glycero-3-phosphoethanolamine. 1-Acyl-sn-glycero-3-phosphoethanolamine + H2O <=> Fatty acid + sn-Glycero-3-phosphoethanolamine (R03416, EC 3.1.1.5). Catalysed by lysophospholipid hydrolase: PTSG_12914.
sn-Glycero-3-phosphoethanolamine => Ethanolamine + sn-Glycerol 3-phosphate. sn-Glycero-3-phosphoethanolamine + H2O <=> Ethanolamine + sn-Glycerol 3-phosphate (R01470, EC 3.1.4.46). Catalysed by glycerophosphodiester phosphodiesterase: PTSG_05107.
2-Acyl-sn-glycero-3-phosphoethanolamine => sn-Glycero-3-phosphoethanolamine. 2-Acyl-sn-glycero-3-phosphoethanolamine + H2O <=> Fatty acid + sn-Glycero-3-phosphoethanolamine (R03417, EC 3.1.1.5). Catalysed by lysophospholipid hydrolase: PTSG_12914.
Phosphatidylethanolamine => Phosphatidylserine. Phosphatidylethanolamine + L-Serine <=> Phosphatidylserine + Ethanolamine (R07376, EC 2.7.8.29). Catalysed by phosphatidylserine synthase 2: PTSG_07276.
CDP-diacylglycerol => Phosphatidylglycerophosphate. CDP-diacylglycerol + sn-Glycerol 3-phosphate <=> CMP + Phosphatidylglycerophosphate (R01801, EC 2.7.8.5). Catalysed by CDP-diacylglycerol---glycerol-3-phosphate 3-phosphatidyltransferase: PTSG_10537.
Phosphatidylglycerophosphate => Phosphatidylglycerol. Phosphatidylglycerophosphate + H2O <=> Phosphatidylglycerol + Orthophosphate (R02029, EC 3.1.3.27). Catalysed by phosphatidylglycerophosphatase: PTSG_00921.
CDP-diacylglycerol + Phosphatidylglycerol => Cardiolipin. Phosphatidylglycerol + CDP-diacylglycerol <=> Cardiolipin + CMP (R02030, EC 2.7.8.41). Catalysed by cardiolipin synthase (CMP-forming): PTSG_08623.
Monolysocardiolipin => Cardiolipin. Acyl-CoA + Monolysocardiolipin <=> CoA + Cardiolipin (R09037, EC 2.3.1.-). Catalysed by lysocardiolipin and lysophospholipid acyltransferase: PTSG_08879.
CDP-diacylglycerol => 1-Phosphatidyl-D-myo-inositol. CDP-diacylglycerol + myo-Inositol <=> CMP + 1-Phosphatidyl-D-myo-inositol (R01802, EC 2.7.8.11). Catalysed by CDP-diacylglycerol--inositol 3-phosphatidyltransferase: PTSG_12579.
1-Acylglycerophosphoinositol => 1-Phosphatidyl-D-myo-inositol. Acyl-CoA + 1-Acylglycerophosphoinositol <=> CoA + 1-Phosphatidyl-D-myo-inositol (R09034, EC 2.3.1.-). Catalysed by lysocardiolipin and lysophospholipid acyltransferase: PTSG_08879; lysophosphatidic acid acyltransferase / lysophosphatidylinositol acyltransferase: PTSG_02252.
1-Acyl-sn-glycero-3-phosphoglycerol => Phosphatidylglycerol. Acyl-CoA + 1-Acyl-sn-glycero-3-phosphoglycerol <=> CoA + Phosphatidylglycerol (R09036, EC 2.3.1.-). Catalysed by lysophosphatidylcholine acyltransferase / lyso-PAF acetyltransferase: PTSG_07342; lysocardiolipin and lysophospholipid acyltransferase: PTSG_08879.

Modules complete in this genome
Phosphatidylcholine (PC) biosynthesis, PE => PC (M00091)
Phosphatidylethanolamine (PE) biosynthesis, ethanolamine => PE (M00092)
